Carbohydrate-active enzymes of one genome, by CAZy family (locus or protein name [GenBank protein]).
Glycoside Hydrolases (GH) in 22 proteins; GlycosylTransferases (GT) in 22 proteins; Carbohydrate Esterases (CE) in 6 proteins; Carbohydrate-Binding Modules (CBM) in 15 proteins

GH2
  ACGLYD_01490 [XJW27517.1]
GH3
  ACGLYD_15650 [XJW26059.1]
  ACGLYD_03975 (NagZ) [XJW27962.1]
GH4
  ACGLYD_00415 [XJW27337.1]
GH13
  ACGLYD_14760 (PulA) [XJW25890.1]
  ACGLYD_13830 [XJW25720.1]
GH23
  ACGLYD_13705 [XJW25697.1]
GH32
  ACGLYD_21105 [XJW27053.1]
GH43+CBM91
  ACGLYD_07035 [XJW28538.1]
GH63
  ACGLYD_01495 [XJW27518.1]
GH65
  ACGLYD_07000 [XJW28531.1]
  ACGLYD_07030 [XJW28537.1]
GH73
  ACGLYD_14855 [XJW25908.1]
  ACGLYD_08910 (fragment) [XJW28874.1]
GH170
  ACGLYD_00410 [XJW27336.1]
  ACGLYD_15620 [XJW26053.1]
GH171
  ACGLYD_15645 [XJW26058.1]
GHnc
  ACGLYD_08165 [XJW28740.1]
  ACGLYD_02605 [XJW27712.1]
GT2
  ACGLYD_17115 [XJW26337.1]
  ACGLYD_14875 [XJW25912.1]
  ACGLYD_20295 [XJW26899.1]
GT4
  ACGLYD_10150 (BshA) [XJW29101.1]
  ACGLYD_15550 [XJW26039.1]
  ACGLYD_15565 [XJW26042.1]
  ACGLYD_14600 [XJW25860.1]
  ACGLYD_15525 [XJW26034.1]
GT5
  ACGLYD_14740 [XJW25886.1]
GT26
  ACGLYD_16165 [XJW26158.1]
GT28
  ACGLYD_09120 [XJW28912.1]
GT35
  ACGLYD_14735 [XJW25885.1]
GT51
  ACGLYD_16635 [XJW26246.1]
  ACGLYD_10085 [XJW29089.1]
  ACGLYD_11890 [XJW29452.1]
  ACGLYD_04500 [XJW28062.1]
  ACGLYD_02140 [XJW27643.1]
GT119
  ACGLYD_13170 [XJW25599.1]
  ACGLYD_21840 [XJW27190.1]
  ACGLYD_12965 (FtsW) [XJW25560.1]
  ACGLYD_21835 [XJW27189.1]
GTnc
  ACGLYD_16785 [XJW26276.1]
CE4
  ACGLYD_04870 [XJW28134.1]
  ACGLYD_04770 [XJW28115.1]
  ACGLYD_00565 [XJW27366.1]
  ACGLYD_03190 [XJW29342.1]
CE9
  ACGLYD_06990 (NagA) [XJW28530.1]
  ACGLYD_05515 (NagA) [XJW28251.1]
CBM48+GH13
  ACGLYD_14755 (GlgB) [XJW25889.1]
CBM50
  ACGLYD_06615 [XJW28458.1]
  ACGLYD_14500 [XJW25842.1]
  ACGLYD_07225 [XJW29386.1]
  ACGLYD_19350 [XJW26719.1]
  ACGLYD_04305 [XJW28023.1]
  ACGLYD_04300 [XJW28022.1]
  ACGLYD_05785 [XJW28304.1]
  ACGLYD_10365 [XJW29140.1]
CBM50+CBM50
  ACGLYD_11655 [XJW25320.1]
  ACGLYD_20315 [XJW26903.1]
CBM50+CBM50+CBM50
  ACGLYD_10670 [XJW29193.1]
CBM50+CBM50+GH18
  ACGLYD_03560 [XJW27883.1]
  ACGLYD_08325 [XJW28771.1]

The entry described above is Sporosarcina sp. SG10008.